Organism: Streptomyces natalensis ATCC 27448. Proteins placed by automatic annotation (unreviewed entries).

Other members. Genes: SNA_04540 (A0A0D7CUD0)

Pathway: protein glycosylation (protein modification) in Streptomyces natalensis ATCC 27448.
